# Carbohydrate metabolism > sucrose metabolism > biosynthesis > cytosolic triose-phosphate isomerase

Organism: Lotus japonicus
Source: MapMan bin assignment (MapMan store resource 543)

Genes assigned to this bin (2):
- lotjagi3g1v0283700
- lotjagi3g1v0401100

Identifier: 3.1.2.1
Parent bin: Carbohydrate metabolism > sucrose metabolism > biosynthesis
